Asparagine biosynthesis in Thalassospira xiamenensis M-5 DSM 17429

Genome GCF_000300235.2 (Alphaproteobacteria); 1 of 2 orthologous groups present.

- AsnB, Asparagine synthetase B (glutamine-hydrolyzing) (COG0367; EC 6.3.5.4): TH3_RS12860 (WP_007091415.1, 647 aa), TH3_RS15690 (WP_007089670.1, 646 aa)
  L-aspartate + L-glutamine + ATP + H2O = L-asparagine + L-glutamate + AMP + diphosphate + H(+)
Not found in this genome: AsnA (COG2502)
